Selenocompound metabolism - Embleya australiensis MST-111070
KEGG pathway eaus00450
Organism: Embleya australiensis MST-111070
Derived from the reference map by orthology, which does not show that the pathway is active here.
Only part of this genome's gene assignments is listed here.
Class: Metabolism > Metabolism of other amino acids

[Reactions]
  Selenate => Adenylyl selenate. ATP + Selenate <=> Diphosphate + Adenylyl selenate (R04929, EC 2.7.7.4). Catalysed by sulfate adenylyltransferase subunit 2: cysD (ACMXN5_24815).
  Selenohomocysteine => L-Selenomethionine. Selenohomocysteine + 5-Methyltetrahydropteroyltri-L-glutamate <=> L-Selenomethionine + Tetrahydropteroyltri-L-glutamate (R09365, EC 2.1.1.14). Catalysed by 5-methyltetrahydropteroyltriglutamate--homocysteine methyltransferase: metE (ACMXN5_03670).
